Organism: Alteribacillus persepolensis. Proteins placed by automatic annotation (unreviewed entries).

Sub-pathway: phenylpyruvate from prephenate
Step 1 of 1: prephenate dehydratase (EC 4.2.1.51). Genes: pheA (SAMN05192534_10779, A0A1G8DGY0)
  prephenate + H(+) = 3-phenylpyruvate + CO2 + H2O [RHEA:21648]

Pathway: L-phenylalanine biosynthesis (amino-acid biosynthesis) in Alteribacillus persepolensis.
